Organism: Olea europaea
Source: MapMan bin assignment (PLAZA 5.0)

Genes assigned to this bin (6):
Oeu017985.1, Oeu019796.1, Oeu040454.1, Oeu043471.1, Oeu049409.1, Oeu064349.1

MapMan bin: Vesicle trafficking > ER export trafficking > protein cargo receptor activities > P24 GPI-anchor protein cargo receptor complex > component p24-beta
Identifier: 22.1.2.1.1
Parent bin: Vesicle trafficking > ER export trafficking > protein cargo receptor activities > P24 GPI-anchor protein cargo receptor complex
